Terpenoid backbone biosynthesis in Bacteroides salanitronis DSM 18170
Subsystem of AGORA2 Bacteroides salanitronis DSM 18170, a genome-scale metabolic model of Bacteroides salanitronis DSM 18170, version 2.01. It holds 13 reactions and 7 genes.

1. 1-deoxy-D-xylulose 5-phosphate synthase (DXPS), EC 4.1.3.37
   Glyceraldehyde 3-phosphate + H+ + Pyruvate => CO2 + 1-deoxy-D-xylulose 5-phosphate  (cytosol)
   Genes: BACSA_RS08785

2. 1-deoxy-D-xylulose reductoisomerase, reversible (DXPRIr), EC 1.1.1.267
   1-deoxy-D-xylulose 5-phosphate + H+ + NADPH <=> 2-C-methyl-D-erythritol 4-phosphate + NADP+  (cytosol)
   Genes: BACSA_RS07295

3. 2-C-methyl-D-erythritol 4-phosphate cytidylyltransferase (MEPCT), EC 2.7.7.60
   2-C-methyl-D-erythritol 4-phosphate + CTP + H+ => 4-(cytidine 5-diphospho)-2-C-methyl-D-erythritol + Diphosphate  (cytosol)
   Genes: BACSA_RS14050

4. 4-(cytidine 5-diphospho)-2-C-methyl-D-erythritol kinase (CDPMEK), EC 2.7.1.148
   4-(cytidine 5-diphospho)-2-C-methyl-D-erythritol + ATP => 2-phospho-4-(cytidine 5-diphospho)-2-C-methyl-D-erythritol + ADP + H+  (cytosol)
   Genes: BACSA_RS04520

5. 2-C-methyl-D-erythritol 2,4-cyclodiphosphate synthase (MECDPS), EC 4.6.1.12
   2-phospho-4-(cytidine 5-diphospho)-2-C-methyl-D-erythritol => 2-C-methyl-D-erythritol 2,4-cyclodiphosphate + CMP  (cytosol)
   Genes: BACSA_RS09315

6. 2C-methyl-D-erythritol 2,4 cyclodiphosphate dehydratase (MECDPDH2), EC 1.17.7.1
   2-C-methyl-D-erythritol 2,4-cyclodiphosphate + NADH => 1-hydroxy-2-methyl-2-(E)-butenyl 4-diphosphate + H2O + NAD+  (cytosol)
   Genes: BACSA_RS09895

7. 1-hydroxy-2-methyl-2-(E)-butenyl 4-diphosphate reductase (dmpp) (DMPPS), EC 1.17.1.2
   1-hydroxy-2-methyl-2-(E)-butenyl 4-diphosphate + H+ + NADH => Dimethylallyl diphosphate + H2O + NAD+  (cytosol)
   Genes: BACSA_RS16850

8. 4-hydroxy-3-methylbut-2-enyl diphosphate reductase (NADP), reversible (DMPPS2r), EC 1.17.1.2
   1-hydroxy-2-methyl-2-(E)-butenyl 4-diphosphate + H+ + NADPH <=> Dimethylallyl diphosphate + H2O + NADP+  (cytosol)
   Genes: BACSA_RS16850

9. 1-hydroxy-2-methyl-2-(E)-butenyl 4-diphosphate reductase (ipdp) (IPDPS), EC 1.17.1.2
   1-hydroxy-2-methyl-2-(E)-butenyl 4-diphosphate + H+ + NADH => H2O + Isopentenyl diphosphate + NAD+  (cytosol)
   Genes: BACSA_RS16850

10. all-trans-Heptaprenyltransferase (HETT), EC 2.5.1.90
   all-trans-Heptaprenyl diphosphate + Isopentenyl diphosphate => all-trans-Octaprenyl diphosphate + Diphosphate  (cytosol)

11. trans-hexaprenyltranstransferase (HEXTT), EC 2.5.1.30
   all-trans-Hexaprenyl diphosphate + Isopentenyl diphosphate => all-trans-Heptaprenyl diphosphate + Diphosphate  (cytosol)

12. Hexaprenyl-pyrophosphate-synthase (IPFPHS), EC 2.5.1.83
   Farnesyl diphosphate + 3 Isopentenyl diphosphate => all-trans-Hexaprenyl diphosphate + 3 Diphosphate  (cytosol)

13. isopentenyl-diphosphateNAD(P)+ oxidoreductase (IPDPS2), EC 1.17.1.2
   1-hydroxy-2-methyl-2-(E)-butenyl 4-diphosphate + H+ + NADPH => H2O + Isopentenyl diphosphate + NADP+  (cytosol)
   Genes: BACSA_RS16850